Pantothenate biosynthesis II

Organism: Capsicum annuum
Source: Plant Reactome R-CAN-1119544; GO: pantothenate biosynthetic process (GO:0015940)

Inferred computationally, by protein orthology, from the curated rice pathway; names of forms and residue numbers follow that pathway's proteins.

Parent pathway: Cofactor biosyntheses

Steps, following the curated links (steps without a link are placed after those that make their inputs):

Reaction 1: Branched-chain amino acid aminotransferase
Reaction: 2OG + L-Val -> KIV + L-Glu
Location: cytosol
Catalyst: LOC107860159, branched-chain-amino-acid:2-oxoglutarate transaminase activity (EC 2.6.1.42)
Where:
  2OG = 2-oxoglutarate(2-)
  L-Val = L-valine zwitterion
  KIV = 3-methyl-2-oxobutanoate
  L-Glu = L-glutamate(1-)
Follows, from another pathway: dihydroxy-acid dehydratase (in Valine biosynthesis)
Leads to: step 2

Reaction 2: 3-methyl-2-oxobutanoate hydroxymethyltransferase
Reaction: 5,10-methylene-THF + KIV + H2O -> 2-dehydropantoate + THF
Location: cytosol
Catalyst: LOC107847764, 3-methyl-2-oxobutanoate hydroxymethyltransferase activity (EC 2.1.2.11)
Where:
  5,10-methylene-THF = (6R)-5,10-methylenetetrahydrofolic acid
  2-dehydropantoate = 2-dehydropantoic acid
  THF = (6S)-5,6,7,8-tetrahydrofolate(2-)

Reaction 3: Pantoate--beta-alanine ligase
Reaction: L-pantoate + b-Ala + ATP -> PanK + PPi + AMP
Location: cytosol
Catalyst: LOC107839649, pantoate-beta-alanine ligase activity (EC 6.3.2.1)
Where:
  L-pantoate = (R)-pantoate
  b-Ala = beta-alanine zwitterion
  PanK = (R)-pantothenate
Leads on, in another pathway, to: Pantothenate kinase (in Pantothenate and coenzyme A biosynthesis III)

Participating genes (3): LOC107839649, LOC107847764, LOC107860159